DNA replication in Microsporum canis CBS 113480

Class: Genetic information processing. Proteins placed by automatic annotation (unreviewed entries).

Member: ribonucleoside-diphosphate reductase (EC 1.17.4.1). Genes: MCYG_01312 (C5FF40)
  a 2'-deoxyribonucleoside 5'-diphosphate + [thioredoxin]-disulfide + H2O = a ribonucleoside 5'-diphosphate + [thioredoxin]-dithiol [RHEA:23252]
